A KEGG organism pathway
Organism: Klebsiella planticola (Prokaryotes > Bacteria > Enterobacteria > Klebsiella)
The steps and any description are KEGG's general ones. This genome's genes are matched to them by orthology.

Genes
- B1209_05155: DNA mismatch repair protein MutS [K03555]
- B1209_24705: DNA mismatch repair protein MutL [K03572]
- B1209_04700: DNA mismatch repair protein MutH [K03573]
- B1209_25985: DNA helicase II [K03657; EC 5.6.2.4]
- B1209_08475: exodeoxyribonuclease I [K01141; EC 3.1.11.1]
- B1209_06380: exodeoxyribonuclease VII large subunit [K03601; EC 3.1.11.6]
- B1209_21300: exodeoxyribonuclease VII small subunit [K03602; EC 3.1.11.6]
- B1209_04155: single-stranded-DNA-specific exonuclease RecJ [K07462; EC 3.1.-.-]
- B1209_25310: ssDNA-binding protein [K03111]
- B1209_27230: single-stranded DNA-binding protein [K03111]
- B1209_22145: DNA polymerase III subunit alpha [K02337; EC 2.7.7.7]
- B1209_00010: DNA polymerase III subunit beta [K02338; EC 2.7.7.7]
- B1209_20890: DNA polymerase III subunit gamma/tau [K02343; EC 2.7.7.7]
- B1209_19400: DNA polymerase III subunit delta [K02340; EC 2.7.7.7]
- B1209_16760: DNA polymerase III subunit delta' [K02341; EC 2.7.7.7]
- B1209_21985: DNA polymerase III subunit epsilon [K02342; EC 2.7.7.7]
- B1209_09415: DNA polymerase III subunit theta [K02345; EC 2.7.7.7]
- B1209_27215: DNA polymerase III subunit theta [K02345; EC 2.7.7.7]
- B1209_24225: DNA polymerase III subunit chi [K02339; EC 2.7.7.7]
- B1209_23315: DNA polymerase III subunit psi [K02344; EC 2.7.7.7]
- ligA (B1209_06710): DNA ligase (NAD(+)) LigA [K01972; EC 6.5.1.2]
- B1209_24045: SAM-dependent methyltransferase [K06223; EC 2.1.1.72]
- B1209_27745: DNA adenine methylase [K06223; EC 2.1.1.72]

This pathway is Mismatch repair - Klebsiella planticola.
KEGG pathway rpln03430
Class: Genetic Information Processing > Replication and repair
